Target: Kiaa0825
Organism: Rattus norvegicus (translated from human by orthology)
Identifier: A0A8I6G599

Regulation collected from pathway and interaction resources:
E2f4 regulates transcription of Kiaa0825 [HTRIdb; PMID 17531812]
Foxp3 regulates transcription of Kiaa0825 [HTRIdb; PMID 20554955]